Fatty acids biosynthesis in Methylovirgula ligni BW863

Genome GCF_004135935.1 (Alphaproteobacteria); 15 of 15 orthologous groups present.

- AccA, Acetyl-CoA carboxylase alpha subunit (COG0825; EC 6.4.1.2): CWB41_RS02995 (WP_115837349.1, 316 aa)
- AccB, Biotin carboxyl carrier protein (COG0511): CWB41_RS13590 (WP_115837897.1, 163 aa)
- AccC, Biotin carboxylase (COG0439; EC 6.3.4.14): CWB41_RS13585 (WP_115837899.1, 450 aa)
- AccD, Acetyl-CoA carboxylase beta subunit (COG0777; EC 6.4.1.2): CWB41_RS08940 (WP_115837034.1, 289 aa)
- FabD, Malonyl CoA-acyl carrier protein transacylase (COG0331; EC 2.3.1.39): CWB41_RS12750 (WP_115837642.1, 319 aa)
- FabH, 3-oxoacyl-[acyl-carrier-protein] synthase III (COG0332; EC 2.3.1.41;EC 2.3.1.180): CWB41_RS01515 (WP_115835738.1, 327 aa), CWB41_RS10340 (WP_115836793.1, 330 aa)
- FabG, 3-oxoacyl-[acyl-carrier-protein] reductase (COG1028; EC 1.1.1.100): CWB41_RS01680 (WP_115835711.1, 252 aa), CWB41_RS05305 (WP_115835246.1, 248 aa), CWB41_RS05310 (WP_115835507.1, 248 aa), CWB41_RS06780 (WP_181902934.1, 246 aa), CWB41_RS06790 (WP_115834993.1, 244 aa), CWB41_RS06830 (WP_115834986.1, 302 aa), CWB41_RS06880 (WP_115834977.1, 248 aa), CWB41_RS08995 (WP_115837142.1, 264 aa), CWB41_RS09195 (WP_115836991.1, 241 aa), CWB41_RS09235 (WP_115836987.1, 261 aa), CWB41_RS12060 (WP_115836498.1, 303 aa), CWB41_RS12690 (WP_115837561.1, 256 aa), CWB41_RS12755 (WP_115837553.1, 245 aa), CWB41_RS13210 (WP_115837476.1, 247 aa), CWB41_RS13215 (WP_115837475.1, 248 aa), CWB41_RS13270 (WP_115837466.1, 249 aa), CWB41_RS14510 (WP_115836261.1, 255 aa)
- FabA, 3-hydroxymyristoyl/3-hydroxydecanoyl-[acyl carrier protein] dehydratase (COG0764; EC 4.2.1.59): CWB41_RS03230 (WP_115837418.1, 174 aa), CWB41_RS12585 (WP_115837579.1, 158 aa)
- FabI, Enoyl-[acyl-carrier-protein] reductase (COG0623; EC 1.3.1.9): CWB41_RS03240 (WP_245411328.1, 281 aa), CWB41_RS08625 (WP_115834677.1, 266 aa), CWB41_RS15300 (WP_115836129.1, 282 aa)
- FabB, 3-oxoacyl-[acyl-carrier-protein] synthase (COG0304; EC 2.3.1.41): CWB41_RS00280 (WP_115835953.1, 405 aa), CWB41_RS03235 (WP_115837308.1, 407 aa), CWB41_RS12765 (WP_115837551.1, 422 aa)
- PaaJ, Acetyl-CoA acetyltransferase (COG0183; EC 2.3.1.9): CWB41_RS09190 (WP_115836992.1, 391 aa)
- FadB, 3-hydroxyacyl-CoA dehydrogenase (COG1250; EC 1.1.1.35): CWB41_RS02700 (WP_115835537.1, 292 aa)
- CaiD, Enoyl-CoA hydratase/carnithine racemase (COG1024; EC 4.2.1.17;EC 4.2.1.149): CWB41_RS00240 (WP_115835959.1, 257 aa), CWB41_RS06850 (WP_165204089.1, 260 aa), CWB41_RS06870 (WP_115834979.1, 260 aa), CWB41_RS06925 (WP_207206646.1, 263 aa), CWB41_RS07450 (WP_115834874.1, 328 aa), CWB41_RS10245 (WP_245411292.1, 353 aa)
- CaiA, Acyl-CoA dehydrogenase (COG1960; EC 1.3.99.-): CWB41_RS06840 (WP_115834984.1, 376 aa), CWB41_RS06855 (WP_115834981.1, 396 aa), CWB41_RS06910 (WP_115834972.1, 390 aa), CWB41_RS08285 (WP_115834731.1, 403 aa)
- AcpP, Acyl carrier protein (COG0236): CWB41_RS00285 (WP_245411208.1, 92 aa), CWB41_RS07225 (WP_115834915.1, 82 aa), CWB41_RS12760 (WP_115837552.1, 80 aa)
